MapMan bin: Cell wall organisation > pectin > rhamnogalacturonan II > biosynthesis > 2-keto-3-deoxymanno-octulosonic acid (KDO) biosynthesis
Species: Spirodela polyrhiza
Database: MapMan bin assignment (MapMan store resource 545)
Identifier: 21.3.3.1.2
Parent bin: Cell wall organisation > pectin > rhamnogalacturonan II > biosynthesis
Child terms with annotated genes: Cell wall organisation > pectin > rhamnogalacturonan II > biosynthesis > 2-keto-3-deoxymanno-octulosonic acid (KDO) biosynthesis > D-arabinose-5-phosphate isomerase (1); Cell wall organisation > pectin > rhamnogalacturonan II > biosynthesis > 2-keto-3-deoxymanno-octulosonic acid (KDO) biosynthesis > KDO-8-phosphate synthase (2); Cell wall organisation > pectin > rhamnogalacturonan II > biosynthesis > 2-keto-3-deoxymanno-octulosonic acid (KDO) biosynthesis > CMP-KDO synthetase (1)

Cell wall organisation > pectin > rhamnogalacturonan II > biosynthesis > 2-keto-3-deoxymanno-octulosonic acid (KDO) biosynthesis > D-arabinose-5-phosphate isomerase (1):
spipo16g0052400

Cell wall organisation > pectin > rhamnogalacturonan II > biosynthesis > 2-keto-3-deoxymanno-octulosonic acid (KDO) biosynthesis > KDO-8-phosphate synthase (2):
spipo7g0054300 spipo17g0050000

Cell wall organisation > pectin > rhamnogalacturonan II > biosynthesis > 2-keto-3-deoxymanno-octulosonic acid (KDO) biosynthesis > CMP-KDO synthetase (1):
spipo8g0049100
